Organism: Amanita thiersii Skay4041. Proteins placed by automatic annotation (unreviewed entries).

Sub-pathway: thiamine diphosphate from thiamine
Step 1 of 1: thiamine diphosphokinase (EC 2.7.6.2). Genes: AMATHDRAFT_138303 (A0A2A9NR90)
  thiamine + ATP = thiamine diphosphate + AMP + H(+) [RHEA:11576]

Sub-pathway: thiamine phosphate from 4-amino-2-methyl-5-diphosphomethylpyrimidine and 4-methyl-5-(2-phosphoethyl)-thiazole
Step 1 of 1: thiamine phosphate synthase (EC 2.5.1.3); hydroxyethylthiazole kinase (EC 2.7.1.50). Genes: AMATHDRAFT_136883 (A0A2A9NWE5)
  2-[(2R,5Z)-2-carboxy-4-methylthiazol-5(2H)-ylidene]ethyl phosphate + 4-amino-2-methyl-5-(diphosphooxymethyl)pyrimidine + 2 H(+) = thiamine phosphate + CO2 + diphosphate [RHEA:47844]
  2-(2-carboxy-4-methylthiazol-5-yl)ethyl phosphate + 4-amino-2-methyl-5-(diphosphooxymethyl)pyrimidine + 2 H(+) = thiamine phosphate + CO2 + diphosphate [RHEA:47848]
  4-methyl-5-(2-phosphooxyethyl)-thiazole + 4-amino-2-methyl-5-(diphosphooxymethyl)pyrimidine + H(+) = thiamine phosphate + diphosphate [RHEA:22328]
  5-(2-hydroxyethyl)-4-methylthiazole + ATP = 4-methyl-5-(2-phosphooxyethyl)-thiazole + ADP + H(+) [RHEA:24212]

Pathway: thiamine diphosphate biosynthesis (cofactor biosynthesis) in Amanita thiersii Skay4041.
